Pathway: Photosynthesis - Quercus lobata (valley oak)
KEGG pathway qlo00195
Organism: Quercus lobata (valley oak) (Eukaryotes > Plants > Eudicots > Beech family)
The steps and any description are KEGG's general ones. This genome's genes are matched to them by orthology.
Only part of this genome's gene assignments is listed here.
Class: Metabolism > Energy metabolism

Reactions
* Plastoquinol + Oxidized plastocyanin => Plastoquinone + Reduced plastocyanin. Plastoquinol + 2 Oxidized plastocyanin + 2 H+ <=> Plastoquinone + 2 Reduced plastocyanin + 4 H+ (R03817, EC 7.1.1.6). Catalysed by cytochrome b6-f complex iron-sulfur subunit: PETC (115955685).
* Plastoquinone + H2O => Plastoquinol + Oxygen. 2 H2O + 2 Plastoquinone + 4 hn <=> Oxygen + 2 Plastoquinol (R09503, EC 1.10.3.9). Catalysed by photosystem II P680 reaction center D2 protein: 115952303.

Other genes on the map
* 115973766: uncharacterized protein LOC115973766 [K02111; EC 7.1.2.2, 7.2.2.1]
* 115958612: ATP synthase gamma chain, chloroplastic-like [K02115]
* 115973636: apocytochrome f [K02634]
* PETE1 (115974561): plastocyanin [K02638]
* 115974502: ferredoxin--NADP reductase, leaf isozyme, chloroplastic-like [K02641; EC 1.18.1.2]
* 115991954: ferredoxin--NADP reductase, root isozyme, chloroplastic [K02641; EC 1.18.1.2]
* 115995416: ferredoxin--NADP reductase, leaf isozyme, chloroplastic [K02641; EC 1.18.1.2]
* 115950593: photosystem I subunit II [K02692]
* PSAE-1 (115962073): photosystem I subunit IV [K02693]
* PSAF (115991781): photosystem I subunit III [K02694]
* PSAH2 (115992153): photosystem I subunit VI [K02695]
* PSAK (115991828): photosystem I subunit X [K02698]
* PSAL (115991476): photosystem I subunit XI [K02699]
* PSAN (115972411): photosystem I subunit PsaN [K02701]
* 115994479: photosystem II oxygen-evolving enhancer protein 1 [K02716]
* PSBY (115982371): photosystem II PsbY protein [K02723]
* PSBR (115986521): photosystem II 10kDa protein [K03541]
* NPQ4 (115959834): photosystem II 22kDa protein [K03542]
* PSB27 (115954642): photosystem II Psb27 protein [K08902]
* PSB28 (115959739): photosystem II 13kDa protein [K08903]
* PSAG (115958373): photosystem I subunit V [K08905]
* CYTC6A (115969036): cytochrome c6 [K08906]
* PSAO (115978918): photosystem I subunit PsaO [K14332]
